A KEGG organism pathway
Organism: Frigoribacterium sp. NBH87 (Prokaryotes > Bacteria > Actinomycetota > Frigoribacterium)
The steps and any description are KEGG's general ones. This genome's genes are matched to them by orthology.

## Reaction sequence 1
Step 1: L-Serine => O-Acetyl-L-serine. L-Serine + Acetyl-CoA <=> O-Acetyl-L-serine + CoA (R00586, EC 2.3.1.30). Catalysed by serine O-acetyltransferase: F1C15_12585.
Step 2: O-Acetyl-L-serine + Hydrogen sulfide => L-Cysteine. O-Acetyl-L-serine + Hydrogen sulfide <=> L-Cysteine + Acetate (R00897, EC 2.5.1.47). Catalysed by cysteine synthase: cysK (F1C15_12580).

## Further reactions
  O-Succinyl-L-homoserine + Hydrogen sulfide => Succinate + L-Homocysteine. O-Succinyl-L-homoserine + Hydrogen sulfide <=> L-Homocysteine + Succinate (R01288, EC 2.5.1.48). Catalysed by cystathionine gamma-synthase: F1C15_13580.
  Thiosulfate => Sulfite. Thiosulfate + Cyanide ion <=> Sulfite + Thiocyanate (R01931, EC 2.8.1.1). Catalysed by thiosulfate/3-mercaptopyruvate sulfurtransferase: F1C15_01430, F1C15_05560, F1C15_05790.
  L-Homoserine => O-Succinyl-L-homoserine. Succinyl-CoA + L-Homoserine <=> CoA + O-Succinyl-L-homoserine (R01777, EC 2.3.1.46). Catalysed by homoserine O-acetyltransferase/O-succinyltransferase: F1C15_15155.
  Alkanesulfonate => Sulfite. Alkanesulfonate + Reduced FMN + Oxygen <=> Aldehyde + FMN + Sulfite + H2O (R07210, EC 1.14.14.5). Catalysed by FMN reductase: msuE (F1C15_05645), F1C15_00620.
  Methanesulfonic acid => Sulfite. Methanesulfonic acid + Reduced FMN + Oxygen <=> FMN + Sulfite + H2O + Formaldehyde (R10206, EC 1.14.14.34, 1.14.14.5). Catalysed by FMN reductase: msuE, F1C15_00620.

## Other genes on the map
  F1C15_03130: aliphatic sulfonate ABC transporter substrate-binding protein [K15553]
  F1C15_03135: ABC transporter permease [K15554]
  F1C15_03125: ABC transporter ATP-binding protein [K15555; EC 7.6.2.14]

Name of this pathway: Sulfur metabolism - Frigoribacterium sp. NBH87
KEGG pathway frn00920
Class: Metabolism > Energy metabolism

Sulfur is an essential element for life and the metabolism of organic sulfur compounds plays an important role in the global sulfur cycle. Sulfur occurs in various oxidation states ranging from +6 in sulfate to -2 in sulfide (H2S). Sulfate reduction can occur in both an energy consuming assimilatory pathway and an energy producing dissimilatory pathway. The assimilatory pathway, which is found in a wide range of organisms, produces reduced sulfur compounds for the biosynthesis of S-containing amino acids and does not lead to direct excretion of sulfide. In the dissimilatory pathway, which is restricted to obligatory anaerobic bacterial and archaeal lineages, sulfate (or sulfur) is the terminal electron acceptor of the respiratory chain producing large quantities of inorganic sulfide. Both pathways start from the activation of sulfate by reaction with ATP to form adenylyl sulfate (APS). In the assimilatory pathway APS is converted to 3'-phosphoadenylyl sulfate (PAPS) and then reduced to sulfite, and sulfite is further reduced to sulfide by the assimilatory sulfite reductase. In the dissimilatory pathway APS is directly reduced to sulfite, and sulfite is further reduced to sulfide by the dissimilatory sulfite reductase. The capacity for oxidation of sulfur is quite widespread among bacteria and archaea, comprising phototrophs and chemolithoautotrophs. The SOX (sulfur-oxidation) system is a well-known sulfur oxidation pathway and is found in both photosynthetic and non-photosynthetic sulfur-oxidizing bacteria. Green sulfur bacteria and purple sulfur bacteria carry out anoxygenic photosynthesis with reduced sulfur compounds such as sulfide and elemental sulfur, as well as thiosulfate (in some species with the SOX system), as the electron donor for photoautotrophic growth. In some chemolithoautotrophic sulfur oxidizers (such as Thiobacillus denitrificans), it has been suggested that dissimilatory sulfur reduction enzymes operate in the reverse direction, forming a sulfur oxidation pathway from sulfite to APS and then to sulfate.

## Modules complete in this genome
  Cysteine biosynthesis, serine => cysteine (M00021)
